Pathway: Ribosome - Corynebacterium hesseae
KEGG pathway ches03010
Organism: Corynebacterium hesseae (Prokaryotes > Bacteria > Actinomycetota > Corynebacterium)
The steps and any description are KEGG's general ones. This genome's genes are matched to them by orthology.
Only part of this genome's gene assignments is listed here.
Class: Genetic Information Processing > Translation

Genes:
  rplA (R3O64_01785): large subunit ribosomal protein L1 [K02863]
  rplJ (R3O64_01815): large subunit ribosomal protein L10 [K02864]
  rplK (R3O64_01780): large subunit ribosomal protein L11 [K02867]
  rplN (R3O64_02015): large subunit ribosomal protein L14 [K02874]
  rplO (R3O64_02070): large subunit ribosomal protein L15 [K02876]
  rplP (R3O64_01975): large subunit ribosomal protein L16 [K02878]
  rplQ (R3O64_02135): large subunit ribosomal protein L17 [K02879]
  rplR (R3O64_02055): large subunit ribosomal protein L18 [K02881]
  rplT (R3O64_07075): large subunit ribosomal protein L20 [K02887]
  rplU (R3O64_10005): large subunit ribosomal protein L21 [K02888]
  rplV (R3O64_01965): large subunit ribosomal protein L22 [K02890]
  rplW (R3O64_01950): large subunit ribosomal protein L23 [K02892]
  rplX (R3O64_02020): large subunit ribosomal protein L24 [K02895]
  rpmA (R3O64_10000): large subunit ribosomal protein L27 [K02899]
  rpmB (R3O64_04250): large subunit ribosomal protein L28 [K02902]
  rpmC (R3O64_01980): large subunit ribosomal protein L29 [K02904]
  rplC (R3O64_01940): large subunit ribosomal protein L3 [K02906]
  rpmD (R3O64_02065): large subunit ribosomal protein L30 [K02907]
  rpmF (R3O64_04260): large subunit ribosomal protein L32 [K02911]
  rpmG (R3O64_04245): large subunit ribosomal protein L33 [K02913]
  rpmH (R3O64_12845): large subunit ribosomal protein L34 [K02914]
  rpmI (R3O64_07080): large subunit ribosomal protein L35 [K02916]
  ykgO (R3O64_10590): large subunit ribosomal protein L36 [K02919]
  rplE (R3O64_02025): large subunit ribosomal protein L5 [K02931]
  rplL (R3O64_01820): large subunit ribosomal protein L7/L12 [K02935]
  rplI (R3O64_12280): large subunit ribosomal protein L9 [K02939]
  rpsA (R3O64_07150): small subunit ribosomal protein S1 [K02945]
  rpsK (R3O64_02120): small subunit ribosomal protein S11 [K02948]
  rpsL (R3O64_01875): small subunit ribosomal protein S12 [K02950]
  rpsM (R3O64_02115): small subunit ribosomal protein S13 [K02952]
  rpsN (R3O64_04240): small subunit ribosomal protein S14 [K02954]
  rpsO (R3O64_07895): small subunit ribosomal protein S15 [K02956]
  rpsP (R3O64_08230): small subunit ribosomal protein S16 [K02959]
  rpsQ (R3O64_01985): small subunit ribosomal protein S17 [K02961]
  rpsR (R3O64_04235): small subunit ribosomal protein S18 [K02963]
  rpsS (R3O64_01960): small subunit ribosomal protein S19 [K02965]
  rpsB (R3O64_08105): small subunit ribosomal protein S2 [K02967]
  rpsT (R3O64_09900): 30S ribosomal protein S20 [K02968]
  rpsC (R3O64_01970): small subunit ribosomal protein S3 [K02982]
  rpsD (R3O64_02125): small subunit ribosomal protein S4 [K02986]
  rpsE (R3O64_02060): small subunit ribosomal protein S5 [K02988]
  rpsF (R3O64_12290): small subunit ribosomal protein S6 [K02990]
  rpsG (R3O64_01880): small subunit ribosomal protein S7 [K02992]
  rpsH (R3O64_02045): small subunit ribosomal protein S8 [K02994]
  rpsI (R3O64_02190): small subunit ribosomal protein S9 [K02996]
